Organism: Chryseobacterium manosquense. Proteins placed by automatic annotation (unreviewed entries).

Sub-pathway: D-alanine from L-alanine
Step 1 of 1: alanine racemase (EC 5.1.1.1). Genes: H0S70_10790 (A0A7H1DV29)
  L-alanine = D-alanine [RHEA:20249]

Pathway: D-alanine biosynthesis (amino-acid biosynthesis) in Chryseobacterium manosquense.
